Oxidative phosphorylation in Sphingomonas jeddahensis

Class: Energy metabolism. Proteins placed by automatic annotation (unreviewed entries).

Member: cytochrome-c oxidase (EC 7.1.1.9). Genes: ctaD_1 (SPHI_12300, A0A1V2EVE5)
  4 Fe(II)-[cytochrome c] + O2 + 8 H(+)(in) = 4 Fe(III)-[cytochrome c] + 2 H2O + 4 H(+)(out) [RHEA:11436]
